Organism: Ehrlichia ruminantium str. Welgevonden. Proteins placed by automatic annotation (unreviewed entries).

Member: cysteine desulfurase (EC 2.8.1.7). Genes: iscS (ERWE_CDS_04310, A0A0H3M8A1)
  (sulfur carrier)-H + L-cysteine = (sulfur carrier)-SH + L-alanine [RHEA:43892]

Pathway: iron-sulfur cluster biosynthesis (cofactor biosynthesis) in Ehrlichia ruminantium str. Welgevonden.
